DNA replication in Rickenella mellea

Class: Genetic information processing. Proteins placed by automatic annotation (unreviewed entries).

Member: ribonucleoside-diphosphate reductase (EC 1.17.4.1). Genes: BD410DRAFT_827870 (A0A4Y7Q7H2)
  a 2'-deoxyribonucleoside 5'-diphosphate + [thioredoxin]-disulfide + H2O = a ribonucleoside 5'-diphosphate + [thioredoxin]-dithiol [RHEA:23252]
